DTTP biosynthesis in Sporosarcina newyorkensis

Class: Pyrimidine metabolism. Proteins placed by automatic annotation (unreviewed entries).

Member: thymidylate synthase (EC 2.1.1.45). Genes: thyA (SAMN04244570_0855, A0A1T4XKA6)
  dUMP + (6R)-5,10-methylene-5,6,7,8-tetrahydrofolate = 7,8-dihydrofolate + dTMP [RHEA:12104]
